Organism: Drosophila melanogaster
EC: 2.7.10.1

## Function
Has a ligand-stimulated tyrosine-protein kinase activity. Required for cell survival. Regulates body size and organ size by altering cell number and cell size in a cell-autonomous manner. Involved in the development of the embryonic nervous system, and is necessary for axon guidance and targeting in the visual system. Also plays a role in life-span determination.

Enzyme or complex: Insulin receptor (Insulin-like receptor, InR, UniProt Q9VD94)